Mismatch repair - Mesoplasma chauliocola
KEGG pathway mchc03430
Organism: Mesoplasma chauliocola (Prokaryotes > Bacteria > Mycoplasmatota > Mesoplasma)
Derived from the reference map by orthology, which does not show that the pathway is active here.
Only part of this genome's gene assignments is listed here.
Class: Genetic Information Processing > Replication and repair

DNA mismatch repair (MMR) is a highly conserved biological pathway that plays a key role in maintaining genomic stability. MMR corrects DNA mismatches generated during DNA replication, thereby preventing mutations from becoming permanent in dividing cells. MMR also suppresses homologous recombination and was recently shown to play a role in DNA damage signaling. Defects in MMR are associated with genome-wide instability, predisposition to certain types of cancer including HNPCC, resistance to certain chemotherapeutic agents, and abnormalities in meiosis and sterility in mammalian systems. The Escherichia coli MMR pathway has been extensively studied and is well characterized. In E. coli, the mismatch-activated MutS-MutL-ATP complex licenses MutH to incise the nearest unmethylated GATC sequence. UvrD and an exonuclease generate a gap. This gap is filled by pol III and DNA ligase. The GATC sites are then methylated by Dam. Several human MMR proteins have been identified based on their homology to E. coli MMR proteins. These include human homologs of MutS and MutL. Although E. coli MutS and MutL proteins are homodimers, human MutS and MutL homologs are heterodimers. The role of hemimethylated dGATC sites as a signal for strand discrimination is not conserved from E. coli to human. Human MMR is presumed to be nick-directed in vivo, and is thought to discriminate daughter and template strands using a strand-specific nick.

Genes:
  ligA (CK556_00870): NAD-dependent DNA ligase LigA [K01972; EC 6.5.1.2]
  CK556_03265: DNA polymerase III subunit alpha [K02337; EC 2.7.7.7]
  CK556_00010: DNA polymerase III subunit beta [K02338; EC 2.7.7.7]
  holA (CK556_02025): DNA polymerase III subunit delta [K02340; EC 2.7.7.7]
  CK556_03790: DNA polymerase III subunit delta [K02341; EC 2.7.7.7]
  dnaX (CK556_03805): DNA polymerase III, subunit gamma and tau [K02343; EC 2.7.7.7]
  xseA (CK556_01840): exodeoxyribonuclease VII large subunit [K03601; EC 3.1.11.6]
  xseB (CK556_01835): exodeoxyribonuclease VII small subunit [K03602; EC 3.1.11.6]
  CK556_02530: ATP-dependent helicase [K03657; EC 5.6.2.4]
  CK556_03190: AAA family ATPase [K03657; EC 5.6.2.4]
  CK556_01570: PolC-type DNA polymerase III [K03763; EC 2.7.7.7]
